L-homocysteine biosynthesis in Oceanibaculum pacificum

Class: Amino-acid biosynthesis. Proteins placed by automatic annotation (unreviewed entries).

Sub-pathway: L-homocysteine from S-adenosyl-L-homocysteine
Step 1 of 1: adenosylhomocysteinase (EC 3.13.2.1). Genes: ahcY (AUP43_04825, A0A154WFK9)
  S-adenosyl-L-homocysteine + H2O = L-homocysteine + adenosine [RHEA:21708]
